A KEGG organism pathway
Organism: Carlito syrichta (Philippine tarsier) (Eukaryotes > Animals > Mammals > Primates)
Genes are placed on KEGG's reference pathway by orthology. The organism may not use every step.

Interactions and regulation (reference wiring, genes placed by orthology)
* Key: -> activation, -| inhibition, => induced expression, =| repressed expression, --- binding, -+- dissociation, ..> indirect effect, -/- lost interaction, ... state change.
* GDP --- HRAS group (HRAS, KRAS, NRAS, MRAS, RRAS, RRAS2)
* NF1 -> HRAS group
* HRAS group -> RASSF1; RASSF5; TIAM1; PIK3CD group (PIK3CD, PIK3CA, PIK3CB, PIK3R1, PIK3R3); AFDN; RAF1; RALGDS; RGL1; RGL2; PLCE1; RIN1; RALBP1
* HRAS group -| BRAP; RAPGEF5
* RASSF5 -> STK4
* RASSF1 -> STK4; TIAM1
* RASSF1 --- RASSF5
* STK4 --- STK4
* TIAM1 -> RAC1 group (RAC1, RAC2, RAC3, 103264336 [RAC1])
* RAC1 group -> PAK1 group (PAK1, PAK2, PAK3, PAK4, PAK5, PAK6); RHOA/103253660 [RHOA]
* PIK3CD group -> RAC1 group
* PIK3CD group -> Phosphatidylinositol-3,4,5-trisphosphate
* Phosphatidylinositol-3,4,5-trisphosphate -> TIAM1; AKT1/AKT2/103254239 [AKT]
* AKT1/AKT2/103254239 [AKT] -> IKBKG/CHUK/IKBKB
* AKT1/AKT2/103254239 [AKT] -| FOXO4
* AKT1/AKT2/103254239 [AKT] -| RALGAPA1/RALGAPB/103254866 [RALGAPA] (phosphorylation)
* IKBKG/CHUK/IKBKB -> NFKB1/RELA
* RALGAPA1/RALGAPB/103254866 [RALGAPA] -| RALA/RALB
* RALA/RALB -> MAPK9/MAPK10/MAPK8; EXOC2; PLD1/PLD2; RALBP1
* EXOC2 -> TBK1
* TBK1 -> REL
* RALBP1 -> CDC42; RAC1 group
* CDC42 -> MAPK9/MAPK10/MAPK8
* FOXO4 -> FASLG
* RGL2 -> RALA/RALB
* RGL1 -> RALA/RALB
* RALGDS -> RALA/RALB
* RAF1 -> MAP2K1/103251709 [MAP2K2] (phosphorylation)
* MAP2K1/103251709 [MAP2K2] -> MAPK1/MAPK3 (phosphorylation)
* MAPK1/MAPK3 -> PLA2G12B group (PLA2G12B, PLA2G3, PLA2G12A, PLA2G1B, PLA2G2E, PLA2G2A, PLA2G5, PLA2G2F, PLA2G2C, PLA2G4B, PLA2G4A, PLA2G4C, PLA2G4F, PLA2G4D, PLA2G6, 103258392 [PLA1A], 103267254 [PLA2G], 103249868 [PLA2G4], 103256118 [PLA2G16], 103275746 [PLA2G16]); ELK1; ETS1/ETS2
* RAPGEF5 -> RAP1A group (RAP1A, 103250369 [RAP1B], 103253054 [RAP1B], 103253055 [RAP1B], 103268438 [RAP1B])
* BRAP -| KSR1/KSR2
* PLCE1 -> Diacylglycerol; D-myo-Inositol 1,4,5-trisphosphate
* Diacylglycerol -> PRKCA/PRKCB/PRKCG
* RALBP1 -> ARF6
* ARF6 -> RAC1/103264336 [RAC1]
* RIN1 -> ABL1/ABL2; RAB5A/RAB5B/RAB5C
* RASA1 group (RASA1, RASA3, SYNGAP1, RASAL2, RASAL3, 103250837 [RASA2], 103259699 [RASAL1]) -> HRAS group
* EGF group (EGF, FGF1, FGF6, FGF16, FGF20, FGF3, FGF4, FGF10, FGF18, FGF5, FGF7, FGF17, FGF21, FGF23, NGF, BDNF, NTF3, NTF4, IGF1, IGF2, PDGFA, PDGFB, PDGFC, PDGFD, CSF1, KITLG, FLT3LG, VEGFA, PGF, VEGFD, VEGFC, HGF, ANGPT1, ANGPT2, ANGPT4, EFNA4, EFNA1, EFNA3, EFNA5, 103253572 [FGF], 103254562 [FGF], 103262295 [FGF]) -> EGFR group (EGFR, FGFR1, FGFR2, FGFR3, NGFR, NTRK1, NTRK2, INSR, IGF1R, PDGFRA, PDGFRB, CSF1R, KIT, FLT3, KDR, MET, TEK, EPHA2, 103271953 [FLT1])
* EGFR group -> SHC1/SHC3/SHC4
* SHC1/SHC3/SHC4 --- GRB2
* GRB2 --- GAB1/GAB2; PTPN11
* GRB2 -> SOS1/SOS2
* SOS1/SOS2 -> HRAS group
* 103270208 [TRBV]/103270219 [TRBV] -> 103256352 [ZAP70]
* 103256352 [ZAP70] -> LAT
* LAT -> PLCG1/PLCG2
* PLCG1/PLCG2 -> Diacylglycerol
* Diacylglycerol -> RASGRP1 group (RASGRP1, RASGRP2, RASGRP4, 103272652 [RASGRP3]) (indirect effect)
* RASGRP1 group -> HRAS group
* HTR7 -> GNB1 group (GNB1, GNB3, GNB4, GNB5, GNG2, GNG3, GNG4, GNG7, GNG11, GNG12, GNG13, GNGT1, GNGT2, 103255674 [GNB2], 110594660 [GNG5], 110594775 [GNG5], 103268263 [GNG10], 110595842 [GNG10])
* HTR7 -> 3',5'-Cyclic AMP; Calcium cation (indirect effect)
* 3',5'-Cyclic AMP -> PRKACB/PRKACA
* PRKACB/PRKACA -> RASGRF1/RASGRF2 (phosphorylation)
* RASGRF1/RASGRF2 -> HRAS group
* GNB1 group -> RASGRF1/RASGRF2
* Calcium cation -> CALML4 group (CALML4, CALML6, 103250483 [CALM], 103252808 [CALM], 103255950 [CALM], 103257967 [CALM], 103261438 [CALM], 103268605 [CALM])
* CALML4 group -> RASGRF1/RASGRF2
* GTP --- HRAS group
* SHOC2 --- HRAS group; RAF1
* SOS1/SOS2 -> HRAS/KRAS/NRAS; MRAS
* MRAS -> RASSF5; PIK3CD group; AFDN; RAPGEF5
* HRAS/KRAS/NRAS -> RASSF5; TIAM1; PIK3CD group; AFDN; RAF1; BRAP; RALGDS; PLCE1; RIN1
* RASGRP1 group -> HRAS/KRAS/NRAS
* RASGRF1 -> HRAS/KRAS/NRAS; MRAS; RRAS
* RRAS -> RASSF5; PIK3CD group; RAF1; RALGDS; PLCE1; RALBP1

Genes
* PIK3CD (103251553): phosphatidylinositol 4,5-bisphosphate 3-kinase catalytic subunit delta isoform isoform X1 [K00922; EC 2.7.1.153]
* PIK3CA (103266233): phosphatidylinositol 4,5-bisphosphate 3-kinase catalytic subunit alpha isoform [K00922; EC 2.7.1.153]
* PIK3CB (103276054): phosphatidylinositol 4,5-bisphosphate 3-kinase catalytic subunit beta isoform isoform X2 [K00922; EC 2.7.1.153]
* PLA2G12B (103253813): group XIIB secretory phospholipase A2-like protein isoform X1 [K01047; EC 3.1.1.4]
* PLA2G3 (103258525): group 3 secretory phospholipase A2 [K01047; EC 3.1.1.4]
* 103267254: group 10 secretory phospholipase A2-like [K01047; EC 3.1.1.4]
* PLA2G12A (103267947): group XIIA secretory phospholipase A2 [K01047; EC 3.1.1.4]
* PLA2G1B (103271798): phospholipase A2 [K01047; EC 3.1.1.4]
* PLA2G2E (103273316): group IIE secretory phospholipase A2 [K01047; EC 3.1.1.4]
* PLA2G2A (103273317): phospholipase A2, membrane associated [K01047; EC 3.1.1.4]
* PLA2G5 (103273319): calcium-dependent phospholipase A2 [K01047; EC 3.1.1.4]
* PLA2G2F (103273326): group IIF secretory phospholipase A2 [K01047; EC 3.1.1.4]
* PLA2G2C (103273327): putative inactive group IIC secretory phospholipase A2 [K01047; EC 3.1.1.4]
* PLD1 (103263213): phospholipase D1 [K01115; EC 3.1.4.4]
* PLD2 (103276554): phospholipase D2 isoform X1 [K01115; EC 3.1.4.4]
* PLCG1 (103262907): 1-phosphatidylinositol 4,5-bisphosphate phosphodiesterase gamma-1 isoform X1 [K01116; EC 3.1.4.11]
* 103250483: calmodulin-like isoform X3 [K02183]
* 103252808: calmodulin isoform X1 [K02183]
* 103255950: calmodulin-like [K02183]
* 103257967: calmodulin-like [K02183]
* 103261438: calmodulin-like [K02183]
* CALML4 (103264241): LOW QUALITY PROTEIN: calmodulin-like protein 4 [K02183]
* 103268605: calmodulin isoform X3 [K02183]
* CALML6 (103274844): calmodulin-like protein 6 [K02183]
* NFKB1 (103274648): nuclear factor NF-kappa-B p105 subunit isoform X1 [K02580]
* NGF (103259230): beta-nerve growth factor [K02582]
* NGFR (103266350): tumor necrosis factor receptor superfamily member 16 [K02583]
* PIK3R1 (103262537): phosphatidylinositol 3-kinase regulatory subunit alpha isoform X2 [K02649]
* PIK3R3 (103272136): phosphatidylinositol 3-kinase regulatory subunit gamma isoform X2 [K02649]
* PRKCA (103269994): protein kinase C alpha type [K02677; EC 2.7.11.13]
* ETS1 (103276785): protein C-ets-1 isoform X1 [K02678]
* HRAS (103250130): GTPase HRas isoform X1 [K02833]
* SOS1 (103270607): son of sevenless homolog 1 isoform X1 [K03099]
* SOS2 (103276422): son of sevenless homolog 2 isoform X2 [K03099]
* NTRK1 (103251204): high affinity nerve growth factor receptor [K03176; EC 2.7.10.1]
* HTR7 (103261560): 5-hydroxytryptamine receptor 7 [K04163]
* PRKACB (103253311): cAMP-dependent protein kinase catalytic subunit beta isoform X2 [K04345; EC 2.7.11.11]
* PRKACA (103266092): cAMP-dependent protein kinase catalytic subunit alpha [K04345; EC 2.7.11.11]
* GNG12 (110595573): guanine nucleotide-binding protein G(I)/G(S)/G(O) subunit gamma-12 [K04347]
* RASGRF1 (103255189): Ras-specific guanine nucleotide-releasing factor 1 [K04349]
* RASGRP1 (103266803): RAS guanyl-releasing protein 1 [K04350]
* RASA1 (103255853): Ras GTPase-activating protein 1 [K04352]
* RAP1A (103271454): Ras-related protein Rap-1A [K04353]
* BDNF (103252117): brain-derived neurotrophic factor [K04355]
* NTF3 (103271054): neurotrophin 3 [K04356]
* EGF (103267942): LOW QUALITY PROTEIN: pro-epidermal growth factor [K04357]
* FGF6 (103250105): fibroblast growth factor 6 [K04358]
* FGF16 (103250493): fibroblast growth factor 16 [K04358]
* 103253572: fibroblast growth factor 20 [K04358]
* 103254562: fibroblast growth factor 20 [K04358]
* 103262295: fibroblast growth factor 9-like [K04358]
* FGF20 (103263537): fibroblast growth factor 20 [K04358]
* FGF3 (103265845): fibroblast growth factor 3 [K04358]
* FGF4 (103265847): fibroblast growth factor 4 [K04358]
* FGF10 (103267964): fibroblast growth factor 10 [K04358]
* FGF18 (103268138): fibroblast growth factor 18 [K04358]
* FGF5 (103271859): LOW QUALITY PROTEIN: fibroblast growth factor 5 [K04358]
* FGF7 (103272378): fibroblast growth factor 7 isoform X1 [K04358]
* FGF17 (103273553): fibroblast growth factor 17 isoform X1 [K04358]
* PDGFA (103255351): platelet-derived growth factor subunit A [K04359]
* NTRK2 (103256424): BDNF/NT-3 growth factors receptor isoform X1 [K04360; EC 2.7.10.1]
* EGFR (103268107): epidermal growth factor receptor [K04361; EC 2.7.10.1]
* FGFR1 (103274944): fibroblast growth factor receptor 1 isoform X1 [K04362; EC 2.7.10.1]
* PDGFRA (103249185): platelet-derived growth factor receptor alpha [K04363; EC 2.7.10.1]
* GRB2 (103275922): growth factor receptor-bound protein 2 isoform X1 [K04364]
* RAF1 (103263745): RAF proto-oncogene serine/threonine-protein kinase isoform X3 [K04366; EC 2.7.11.1]
* MAP2K1 (103277453): dual specificity mitogen-activated protein kinase kinase 1 [K04368; EC 2.7.12.2]
* 103251709: dual specificity mitogen-activated protein kinase kinase 2 [K04369; EC 2.7.12.2]
* MAPK1 (103265435): mitogen-activated protein kinase 1 isoform X1 [K04371; EC 2.7.11.24]
* MAPK3 (103274188): mitogen-activated protein kinase 3 [K04371; EC 2.7.11.24]
* ELK1 (103270864): ETS domain-containing protein Elk-1 isoform X1 [K04375]
* FASLG (103273211): tumor necrosis factor ligand superfamily member 6 isoform X1 [K04389]
* 103264336: ras-related C3 botulinum toxin substrate 1 [K04392]
* RAC1 (103273938): ras-related C3 botulinum toxin substrate 1 [K04392]
* CDC42 (103265024): cell division control protein 42 homolog [K04393]
* PAK1 (103266815): serine/threonine-protein kinase PAK 1 isoform X1 [K04409; EC 2.7.11.1]
* PAK2 (103266599): serine/threonine-protein kinase PAK 2 [K04410; EC 2.7.11.1]
* STK4 (103269340): serine/threonine-protein kinase 4 [K04411]
* MAPK9 (103252280): mitogen-activated protein kinase 9 isoform X1 [K04440; EC 2.7.11.24]
* MAPK10 (103255312): mitogen-activated protein kinase 10 isoform X1 [K04440; EC 2.7.11.24]
* MAPK8 (103272968): mitogen-activated protein kinase 8 isoform X5 [K04440; EC 2.7.11.24]
* 103254239: RAC-gamma serine/threonine-protein kinase [K04456; EC 2.7.11.1]
* AKT1 (103257728): LOW QUALITY PROTEIN: RAC-alpha serine/threonine-protein kinase [K04456; EC 2.7.11.1]
* AKT2 (103263958): RAC-beta serine/threonine-protein kinase [K04456; EC 2.7.11.1]
* CHUK (103263189): inhibitor of nuclear factor kappa-B kinase subunit alpha [K04467; EC 2.7.11.10]
* RHOA (103250976): transforming protein RhoA isoform X1 [K04513]
* 103253660: transforming protein RhoA-like [K04513]
* INSR (103273081): insulin receptor isoform X1 [K04527; EC 2.7.10.1]
* GNB1 (103251518): guanine nucleotide-binding protein G(I)/G(S)/G(T) subunit beta-1 isoform X1 [K04536]
* 103255674: guanine nucleotide-binding protein G(I)/G(S)/G(T) subunit beta-2 isoform X3 [K04537]
* GNB4 (103262814): guanine nucleotide-binding protein subunit beta-4 [K04538]
* GNB5 (103275187): guanine nucleotide-binding protein subunit beta-5 [K04539]
* GNG3 (103255636): guanine nucleotide-binding protein G(I)/G(S)/G(O) subunit gamma-3 [K04540]
* GNG4 (103254833): guanine nucleotide-binding protein G(I)/G(S)/G(O) subunit gamma-4 [K04541]
* 110594660: guanine nucleotide-binding protein G(I)/G(S)/G(O) subunit gamma-5-like [K04542]
* 110594775: guanine nucleotide-binding protein G(I)/G(S)/G(O) subunit gamma-5 [K04542]
* GNG7 (110594710): guanine nucleotide-binding protein G(I)/G(S)/G(O) subunit gamma-7 [K04543]
* 103268263: guanine nucleotide-binding protein G(I)/G(S)/G(O) subunit gamma-10 [K04545]
* 110595842: guanine nucleotide-binding protein G(I)/G(S)/G(O) subunit gamma-10 [K04545]
* GNG11 (103271375): guanine nucleotide-binding protein G(I)/G(S)/G(O) subunit gamma-11 [K04546]
* GNG13 (110596243): guanine nucleotide-binding protein G(I)/G(S)/G(O) subunit gamma-13 [K04547]
* GNGT1 (103271374): guanine nucleotide-binding protein G(T) subunit gamma-T1 [K04548]
* GNGT2 (110596118): guanine nucleotide-binding protein G(I)/G(S)/G(O) subunit gamma-T2 [K04549]
* BCL2L1 (103252019): bcl-2-like protein 1 isoform X1 [K04570]
* RELA (103252103): transcription factor p65 [K04735]
* IGF1R (103257652): insulin-like growth factor 1 receptor [K05087; EC 2.7.10.1]
* PDGFRB (103263367): platelet-derived growth factor receptor beta [K05089; EC 2.7.10.1]
* CSF1R (103263368): macrophage colony-stimulating factor 1 receptor [K05090; EC 2.7.10.1]
* KIT (103249195): mast/stem cell growth factor receptor Kit [K05091; EC 2.7.10.1]
* FLT3 (103264988): receptor-type tyrosine-protein kinase FLT3 [K05092; EC 2.7.10.1]
* FGFR2 (103250719): fibroblast growth factor receptor 2 isoform X1 [K05093; EC 2.7.10.1]
* FGFR3 (103272218): fibroblast growth factor receptor 3 [K05094; EC 2.7.10.1]
* 103271953: vascular endothelial growth factor receptor 1-like [K05096; EC 2.7.10.1]
* KDR (103249186): vascular endothelial growth factor receptor 2 [K05098; EC 2.7.10.1]
* MET (103268739): hepatocyte growth factor receptor isoform X2 [K05099; EC 2.7.10.1]
* EPHA2 (103271433): LOW QUALITY PROTEIN: ephrin type-A receptor 2 [K05103; EC 2.7.10.1]
* TEK (103257533): angiopoietin-1 receptor isoform X1 [K05121; EC 2.7.10.1]
* GRIN2A (103257121): glutamate receptor ionotropic, NMDA 2A [K05209]
* GRIN2B (103261079): glutamate receptor ionotropic, NMDA 2B [K05210]
* TBK1 (103271912): serine/threonine-protein kinase TBK1 [K05410; EC 2.7.11.10]
* VEGFA (103262949): vascular endothelial growth factor A isoform X2 [K05448]
* VEGFD (103267007): vascular endothelial growth factor C/D [K05449]
* VEGFC (103268019): vascular endothelial growth factor C/D [K05449]
* PDGFC (103265612): platelet-derived growth factor C isoform X1 [K05450]
* PDGFD (103267441): platelet-derived growth factor D [K05450]
* CSF1 (103269079): macrophage colony-stimulating factor 1 [K05453]
* FLT3LG (103271738): fms-related tyrosine kinase 3 ligand [K05454]
* IGF1 (103264539): insulin-like growth factor I isoform X1 [K05459]
* HGF (103249922): hepatocyte growth factor isoform X1 [K05460]
* KITLG (103264766): KIT ligand [K05461]
* EFNA4 (103250011): ephrin-A [K05462]
* EFNA1 (103251494): ephrin-A [K05462]
* EFNA3 (103252436): ephrin-A [K05462]
* EFNA5 (103262837): ephrin-A [K05462]
* ANGPT1 (103267566): angiopoietin-1 isoform X1 [K05465]
* ANGPT2 (103269505): angiopoietin-2 isoform X1 [K05466]
* ANGPT4 (103254278): angiopoietin-4 [K05467]
* AFDN (103261011): afadin [K05702]
* TIAM1 (103267759): T-lymphoma invasion and metastasis-inducing protein 1 [K05731]
* PAK3 (103271975): serine/threonine-protein kinase PAK 3 isoform X3 [K05733; EC 2.7.11.1]
* PAK4 (103276952): serine/threonine-protein kinase PAK 4 [K05734; EC 2.7.11.1]
* PAK6 (103272333): serine/threonine-protein kinase PAK 6 [K05735; EC 2.7.11.1]
* PAK5 (103261220): serine/threonine-protein kinase PAK 5 isoform X1 [K05736; EC 2.7.11.1]
* PLCG2 (103267377): 1-phosphatidylinositol 4,5-bisphosphate phosphodiesterase gamma-2 [K05859; EC 3.1.4.11]
* PLCE1 (103277159): 1-phosphatidylinositol 4,5-bisphosphate phosphodiesterase epsilon-1 isoform X1 [K05860; EC 3.1.4.11]
* SHC1 (103249998): SHC-transforming protein 1 isoform X1 [K06279]
* ABL1 (103258968): tyrosine-protein kinase ABL1 [K06619; EC 2.7.10.2]
* IKBKB (103256847): inhibitor of nuclear factor kappa-B kinase subunit beta isoform X1 [K07209; EC 2.7.11.10]
* IKBKG (103255498): NF-kappa-B essential modulator [K07210]
* PTPN11 (103276181): tyrosine-protein phosphatase non-receptor type 11 [K07293; EC 3.1.3.48]
* 103256352: tyrosine-protein kinase ZAP-70 [K07360; EC 2.7.10.2]
* LAT (103252099): linker for activation of T-cells family member 1 [K07362]
* GNB3 (103265017): guanine nucleotide-binding protein G(I)/G(S)/G(T) subunit beta-3 isoform X1 [K07825]
* GNG2 (103273050): guanine nucleotide-binding protein G(I)/G(S)/G(O) subunit gamma-2 isoform X1 [K07826]
* KRAS (103263630): GTPase KRas isoform X2 [K07827]
* NRAS (103259236): GTPase NRas [K07828]
* RRAS (103249780): ras-related protein R-Ras [K07829]
* RRAS2 (103270410): ras-related protein R-Ras2 [K07830]
* MRAS (103251734): ras-related protein M-Ras [K07831]
* RALA (103257210): ras-related protein Ral-A [K07834]
* RALB (103259987): Ras-related protein Ral-B [K07835]
* 103250369: ras-related protein Rap-1b isoform X1 [K07836]
* 103253054: ras-related protein Rap-1b isoform X1 [K07836]
* 103253055: ras-related protein Rap-1b isoform X1 [K07836]
* 103268438: ras-related protein Rap-1b-like protein [K07836]
* RAC2 (103258883): ras-related C3 botulinum toxin substrate 2 isoform X1 [K07860]
* RAC3 (103251325): ras-related C3 botulinum toxin substrate 3 [K07861]
* RAB5A (103275058): ras-related protein Rab-5A isoform X1 [K07887]
* RAB5B (103266415): ras-related protein Rab-5B isoform X3 [K07888]
* RAB5C (103276762): ras-related protein Rab-5C isoform X2 [K07889]
* ARF6 (103268794): ADP-ribosylation factor 6 [K07941]
* RASSF5 (103257997): Ras association domain-containing protein 5 [K08015]
* RAPGEF5 (103249249): Rap guanine nucleotide exchange factor 5 [K08019]
* NF1 (103273311): neurofibromin 1 [K08052]
* 103250837: Ras GTPase-activating protein 2 [K08053]
* GAB2 (103259304): GRB2-associated-binding protein 2 [K08091]
* RALGDS (103250925): ral guanine nucleotide dissociation stimulator [K08732]
* RALBP1 (103277055): RalA-binding protein 1 [K08773]
* ABL2 (103267546): Abelson tyrosine-protein kinase 2 isoform X1 [K08887; EC 2.7.10.2]
* REL (103274518): proto-oncogene c-Rel [K09254]
* GAB1 (103258336): GRB2-associated-binding protein 1 [K09593]
* RASSF1 (103255455): Ras association domain-containing protein 1 [K09850]
* BRAP (103264683): BRCA1-associated protein [K10632; EC 2.3.2.27]
* 103270208: T-cell receptor beta chain V region [K10785]
* 103270219: T-cell receptor beta chain V region [K10785]
* RASGRF2 (103262934): Ras-specific guanine nucleotide-releasing factor 2 [K12326]
* FOXO4 (103250265): LOW QUALITY PROTEIN: forkhead box protein O4 [K12358]
* RASGRP2 (103256290): RAS guanyl-releasing protein 2 [K12361]
* 103272652: LOW QUALITY PROTEIN: ras guanyl-releasing protein 3-like [K12362]
* RASGRP4 (103276875): RAS guanyl-releasing protein 4 [K12363]
* RASA3 (103251136): Ras GTPase-activating protein 3 [K12380]
* NTF4 (103256234): neurotrophin 4 [K12457]
* 103258392: phospholipase A1 member A-like [K13618; EC 3.1.1.111]
* IGF2 (103252407): insulin-like growth factor 2 [K13769]
* KSR1 (103273310): LOW QUALITY PROTEIN: kinase suppressor of Ras 1 [K14958]
* PLA2G4B (103249839): cytosolic phospholipase A2 beta [K16342; EC 3.1.1.4]
* 103249868: cytosolic phospholipase A2 epsilon [K16342; EC 3.1.1.4]
* PLA2G4A (103254437): cytosolic phospholipase A2 [K16342; EC 3.1.1.4]
* PLA2G4C (103256271): cytosolic phospholipase A2 gamma [K16342; EC 3.1.1.4]
* PLA2G4F (103261862): cytosolic phospholipase A2 zeta [K16342; EC 3.1.1.4]
* PLA2G4D (103261901): cytosolic phospholipase A2 delta [K16342; EC 3.1.1.4]
* PLA2G6 (103250572): 85/88 kDa calcium-independent phospholipase A2 isoform X1 [K16343; EC 3.1.1.4]
* 103256118: HRAS-like suppressor 2 [K16817; EC 3.1.1.32, 3.1.1.4]
* 103275746: HRAS-like suppressor 3 [K16817; EC 3.1.1.32, 3.1.1.4]
* PGF (103266534): placenta growth factor [K16859]
* PDGFB (103250983): platelet-derived growth factor subunit B [K17386]
* SHC3 (103257751): SHC-transforming protein 3 [K17448]
* SHC4 (103272388): SHC-transforming protein 4 [K17449]
* SYNGAP1 (103262482): Ras/Rap GTPase-activating protein SynGAP [K17631]
* 103259699: RAS protein activator-like 1 [K17632]
* RASAL2 (103276404): RAS protein activator-like 2 [K17633]
* RASAL3 (103260820): RAS protein activator-like 3 [K17634]
* RGL1 (103276974): ral guanine nucleotide dissociation stimulator-like 1 [K17635]
* RGL2 (103262571): ral guanine nucleotide dissociation stimulator-like 2 [K17636]
* EXOC2 (103256132): exocyst complex component 2 [K17637]
* RIN1 (103265005): Ras and Rab interactor 1 [K17638]
* FGF1 (103251528): fibroblast growth factor 1 isoform X1 [K18496]
* KSR2 (103274136): kinase suppressor of Ras 2 [K18529; EC 2.7.11.1]
* SHOC2 (103257215): leucine-rich repeat protein SHOC2 [K19613]
* PRKCB (103251444): protein kinase C beta type isoform X1 [K19662; EC 2.7.11.13]
* PRKCG (103276479): protein kinase C gamma type [K19663; EC 2.7.11.13]
* ETS2 (103259108): protein C-ets-2 [K21932]
* FGF23 (103250111): fibroblast growth factor 23 [K22428]
* FGF21 (103250473): fibroblast growth factor 21 [K22429]
* 103254866: Ral GTPase-activating protein subunit alpha [K25768]
* RALGAPA1 (103275613): Ral GTPase-activating protein subunit alpha [K25768]
* RALGAPB (103258852): Ral GTPase-activating protein subunit beta [K25769]

The pathway described above: Ras signaling pathway - Carlito syrichta (Philippine tarsier)
KEGG pathway csyr04014
Class: Environmental Information Processing > Signal transduction
